Organism: Solanum lycopersicum
Source: MapMan bin assignment (PLAZA 5.0)

Catalytic component CRD1 (1):
- LOC101257518 (putative magnesium-protoporphyrin monomethyl ester cyclase)

Scaffolding component LCAA (1):
- Solyc06g007760.4

MapMan bin: Coenzyme metabolism > chlorophyll metabolism > chlorophyll biosynthesis > Mg-protoporphyrin IX monomethylester cyclase complex
Identifier: 7.13.1.3
Parent bin: Coenzyme metabolism > chlorophyll metabolism > chlorophyll biosynthesis
Child terms with annotated genes: Coenzyme metabolism > chlorophyll metabolism > chlorophyll biosynthesis > Mg-protoporphyrin IX monomethylester cyclase complex > catalytic component CRD1 (1); Coenzyme metabolism > chlorophyll metabolism > chlorophyll biosynthesis > Mg-protoporphyrin IX monomethylester cyclase complex > scaffolding component LCAA (1)
